Multi-process regulation > phosphatidylinositol and inositol phosphate system > biosynthesis > phosphatidylinositol kinase activities > phosphatidylinositol 4-phosphate 5-kinase (PIP5K)
Sorghum bicolor, MapMan bin assignment (PLAZA 5.0)

Identifier: 27.5.1.4.3
Parent bin: Multi-process regulation > phosphatidylinositol and inositol phosphate system > biosynthesis > phosphatidylinositol kinase activities

Genes assigned to this bin (9):
- LOC8073136 (phosphatidylinositol 4-phosphate 5-kinase 6)
- LOC8071406 (phosphatidylinositol 4-phosphate 5-kinase 6)
- LOC8062941 (phosphatidylinositol 4-phosphate 5-kinase 1)
- LOC8078816 (phosphatidylinositol 4-phosphate 5-kinase 2)
- LOC110437579 (phosphatidylinositol 4-phosphate 5-kinase 9-like)
- LOC8069250 (phosphatidylinositol 4-phosphate 5-kinase 9)
- LOC8085645 (phosphatidylinositol 4-phosphate 5-kinase 6)
- LOC8080810 (phosphatidylinositol 4-phosphate 5-kinase 6)
- LOC8063406 (phosphatidylinositol 4-phosphate 5-kinase 1)
